One subsystem of EMBL GEMs Desulfovibrio putealis DSM 16056, a genome-scale metabolic model of Desulfovibrio putealis DSM 16056: 12 reactions and 9 genes.
The model file names no subsystems; reactions are grouped by the subsystem or pathway that their identifiers have in BiGG, VMH, KEGG or MetaCyc, so a group may be only a fragment of its pathway.

- S-Adenosyl-L-homocysteine + H2O ⇌ Adenosine + L-Homocysteine in the cytosol. Adenosylhomocysteinase (EC 3.3.1.1), encoded by WP_027191708.1.
- 5-Methyltetrahydrofolate + L-Homocysteine → H+ + L-Methionine + 5,6,7,8-Tetrahydrofolate in the cytosol. Methionine synthase (EC 2.1.1.13), encoded by WP_027189773.1 or WP_027190826.1 or WP_027191401.1.
- ATP + H2O + L-Methionine → S-Adenosyl-L-methionine + Phosphate + Diphosphate in the cytosol. Methionine adenosyltransferase (EC 2.5.1.6), encoded by WP_027190995.1.
- Hydrogen peroxide + L-Methionine → H2O + L-Methionine Sulfoxide in the cytosol. Methionine oxidation (spontaneous), spontaneous (no gene).
- L-Methionine Sulfoxide + Reduced thioredoxin → H2O + L-Methionine + Oxidized thioredoxin in the cytosol. L-methionine-S-oxide reductase (EC 1.8.4.14), encoded by WP_027190912.1.
- Hydrogen peroxide + L-Methionine → H2O + L-methionine-R-sulfoxide in the cytosol. Methionine oxidation 2 (spontaneous), spontaneous (no gene).
- L-methionine-R-sulfoxide + Reduced thioredoxin → H2O + L-Methionine + Oxidized thioredoxin in the cytosol. L-methionine-R-sulfoxide reductase (EC 1.8.4.14), encoded by WP_027190912.1.
- Acetyl-CoA + L-Homoserine ⇌ CoA + O Acetyl L homoserine in the cytosol. Homoserine O trans acetylase (EC 2.3.1.31), encoded by WP_027192055.1 or (WP_027192054.1 and WP_027192055.1).
- Hydrogen sulfide + O Acetyl L homoserine → Acetate + H+ + L-Homocysteine in the cytosol. O acetylhomoserine  thiol  lyase (EC 2.5.1.49), encoded by WP_027190902.1.
- L-Homoserine + Succinyl-CoA → CoA + O-Succinyl-L-homoserine in the cytosol. Homoserine O-succinyltransferase (EC 2.3.1.46), no gene assigned.
- L-Cysteine + O-Succinyl-L-homoserine → L-Cystathionine + H+ + Succinate in the cytosol. O-succinylhomoserine lyase (L-cysteine) (EC 2.5.1.48), encoded by WP_027190902.1.
- L-Cystathionine + H2O → 2-Oxobutanoate + L-Cysteine + Ammonium in the cytosol. Cystathionine g lyase (EC 4.4.1.1), no gene assigned.

Subsystem: Methionine Metabolism